Organism: Stylophora pistillata. Proteins placed by automatic annotation (unreviewed entries).

Member: trimethyllysine dioxygenase (EC 1.14.11.8). Genes: Tmlhe (AWC38_SpisGene5063, A0A2B4SMM1)
  N(6),N(6),N(6)-trimethyl-L-lysine + 2-oxoglutarate + O2 = (3S)-3-hydroxy-N(6),N(6),N(6)-trimethyl-L-lysine + succinate + CO2 [RHEA:14181]
Other members. Genes: AWC38_SpisGene13466 (A0A2B4S0I8), BBOX1 (AWC38_SpisGene11460, A0A2B4S4G7), BBOX1 (AWC38_SpisGene8953, A0A2B4SAH6), BBOX1 (AWC38_SpisGene5443, A0A2B4SMG8)

Pathway: carnitine biosynthesis (amine and polyamine biosynthesis) in Stylophora pistillata.
